Peptidoglycan biosynthesis in unclassified Prevotella (metagenomic species pangenome msp_0918)
Subsystem of Gut microbiome atlas model msp_0918, a genome-scale metabolic model of unclassified Prevotella (metagenomic species pangenome msp_0918). It holds 8 reactions.
The model file names no subsystems; reactions are grouped by the subsystem or pathway that their identifiers have in BiGG, VMH, KEGG or MetaCyc, so a group may be only a fragment of its pathway.

1. UDP-N-acetylmuramoyl-L-alanyl-D-glutamyl-L-lysine:alanyl-D-alanine, EC 6.3.2.10
   ATP + Ala-Ala + UDP-N-acetylmuramoyl-L-alanyl-D-glutamyl-L-lysine → ADP + Phosphate + H+ + UDP-N-acetylmuramoyl-L-alanyl-D-glutamyl-L-lysyl-D-alanyl-D-alanine  (cytosol)

2. UDP-N-acetylmuramoyl-L-alanyl-D-glutamyl-L-lysine:alanyl-D-alanine, EC 6.3.2.10
   ATP + Ala-Ala + UDP-N-acetylmuramoyl-L-alanyl-gamma-D-glutamyl-L-lysine → ADP + Phosphate + H+ + UDPMurAc(oyl-L-Ala-D-gamma-Glu-L-Lys-D-Ala-D-Ala)  (cytosol)

3. UDPMurAc(oyl-L-Ala-D-gamma-Glu-L-Lys-D-Ala-D-Ala):undecaprenyl-, EC 2.7.8.13
   Undecaprenylphosphate + UDPMurAc(oyl-L-Ala-D-gamma-Glu-L-Lys-D-Ala-D-Ala) ⇌ UMP + MurAc(oyl-L-Ala-D-gamma-Glu-L-Lys-D-Ala-D-Ala)-diphospho- undecaprenol  (cytosol)

4. UDPMurAc(oyl-L-Ala-D-gamma-Glu-L-Lys-D-Ala-D-Ala):undecaprenyl-, EC 2.7.8.13
   Undecaprenylphosphate + UDP-N-acetylmuramoyl-L-alanyl-D-glutamyl-6-carboxy-L-lysyl-D-alanyl- D-alanine ⇌ UMP + Undecaprenyl-diphospho-N-acetylmuramoyl-L-alanyl-D-glutamyl-meso-2-6-diaminopimeloyl-D-alanyl-D-alanine  (cytosol)

5. UDP-N-acetylglucosamine-N-acetylmuramyl-(pentapeptide)pyrophosphoryl-undecaprenol N-acetylglucosamine transferase, EC 2.4.1.227
   UDP-N-acetylglucosamine + Undecaprenyl-diphospho-N-acetylmuramoyl-L-alanyl-D-glutamyl-meso-2-6-diaminopimeloyl-D-alanyl-D-alanine ⇌ UDP + Undecaprenyl-diphospho-N-acetylmuramoyl--N-acetylglucosamine-L-ala-D-glu-meso-2-6-diaminopimeloyl-D-ala-D-ala  (cytosol)

6. UDP-N-acetylglucosamine-N-acetylmuramyl-(pentapeptide)pyrophosphoryl-undecaprenol N-acetylglucosamine transferase, EC 2.4.1.227
   UDP-N-acetylglucosamine + MurAc(oyl-L-Ala-D-gamma-Glu-L-Lys-D-Ala-D-Ala)-diphospho- undecaprenol ⇌ UDP + Undecaprenyl-diphospho-N-acetylmuramoyl-(N-acetylglucosamine)-L-alanyl-gamma-D-glutamyl-L-lysyl-D-alanyl-D-alanine  (cytosol)

7. Undecaprenyl-diphospho-N-acetylmuramoyl-(N-acetylglucosamine)-, EC 6.3.1.2
   ATP + NH3 + Undecaprenyl-diphospho-N-acetylmuramoyl-(N-acetylglucosamine)-L-alanyl-gamma-D-glutamyl-L-lysyl-D-alanyl-D-alanine → ADP + Phosphate + H+ + Undecaprenyl-diphospho-N-acetylmuramoyl-(N-acetylglucosamine)-L-alanyl-D-isoglutaminyl-L-lysyl-D-alanyl-D-alanine  (cytosol)

8. Undecaprenyl-diphosphate phosphohydrolase, EC 3.6.1.27
   H2O + Bactoprenyl diphosphate → Phosphate + H+ + Undecaprenylphosphate  (cytosol)